Iron-sulfur cluster biosynthesis in Fusarium graminearum PH-1

Class: Cofactor biosynthesis. Proteins placed by automatic annotation (unreviewed entries).

Other members. Genes: FGRAMPH1_01T06293 (I1RFY0)
